# RRP12
Organism: Homo sapiens
Evidence: text mining, prediction, high-throughput screens or automatic expansion of pathway diagrams; not curated as such by hand
Identifier: Q5JTH9
Protein name: RRP12-like protein

Text-mined or predicted regulation:
CSNK1E (Casein kinase I isoform epsilon) acts on RRP12 [NetworKIN; PMID 17570479]
CSNK2A2 (Casein kinase II subunit alpha') acts on RRP12 [NetworKIN; PMID 17570479]
HIF1A (Hypoxia-inducible factor 1-alpha) regulates transcription of RRP12 [PAZAR, DoRothEA confidence D; PMID 21447827]
Transcription factors without a cited paper, each regulates transcription of RRP12: CEBPA, CTCF, ESR1, ETS1, FOXA1, HNF4A, STAT1 [PAZAR, DoRothEA confidence D]; EPAS1, FOXJ2, NR2C2 [ReMap, DoRothEA confidence D]; GATA2 [JASPAR, PAZAR, DoRothEA confidence C]; MXI1 [ENCODE-proximal]; SPI1 [HOCOMOCO, PAZAR, DoRothEA confidence C]
Phosphorylation at Ser1080 by CSNK1E [KEA; PMID 17570479]; CSNK2A2 [KEA; PMID 17570479]